# Vesicle trafficking > post-Golgi trafficking > clathrin coated vesicle (CCV) machinery > AP-1 trans-Golgi network cargo adaptor complex > small subunit sigma (AP1S)

Organism: Punica granatum
Source: MapMan bin assignment (PLAZA 5.0)

Genes assigned to this bin (2):
- PGR042G3172
- PGR083G0483

Identifier: 22.3.1.2.4
Parent bin: Vesicle trafficking > post-Golgi trafficking > clathrin coated vesicle (CCV) machinery > AP-1 trans-Golgi network cargo adaptor complex
